Menaquinone biosynthesis in Candidatus Phycorickettsia trachydisci

Class: Quinol/quinone metabolism. Proteins placed by automatic annotation (unreviewed entries).

Sub-pathway: menaquinol from 1,4-dihydroxy-2-naphthoate
Step 2 of 2: demethylmenaquinone methyltransferase (EC 2.1.1.163); 2-methoxy-6-polyprenyl-1,4-benzoquinol methylase (EC 2.1.1.201). Genes: ubiE (phytr_8990, A0A2P1P982)
  a 2-demethylmenaquinol + S-adenosyl-L-methionine = a menaquinol + S-adenosyl-L-homocysteine + H(+) [RHEA:42640]
  a 2-methoxy-6-(all-trans-polyprenyl)benzene-1,4-diol + S-adenosyl-L-methionine = a 5-methoxy-2-methyl-3-(all-trans-polyprenyl)benzene-1,4-diol + S-adenosyl-L-homocysteine + H(+) [RHEA:28286]
